GALT
Organism: Homo sapiens
Evidence: text mining, prediction, high-throughput screens or automatic expansion of pathway diagrams; not curated as such by hand
Identifier: P07902
Protein name: Galactose-1-phosphate uridylyltransferase

Text-mined or predicted regulation:
- PITX2 (Pituitary homeobox 2) induces transcription of GALT [ExTRI; PMID 17975019]
- Transcription factors without a cited paper, each regulates transcription of GALT: CEBPA, E2F1, E2F4, ETS1, FOS, FOXA1, GATA3, HNF4A, SOX2, STAT1, TFAP2C [PAZAR, DoRothEA confidence D]; HHEX, ZFX [ReMap, DoRothEA confidence D]; USF1 [ENCODE-proximal]